MapMan bin: Cell cycle organisation > DNA replication > elongation > DNA polymerase epsilon complex > non-catalytic component Dpb2
Species: Gossypium hirsutum
Database: MapMan bin assignment (PLAZA 5.0)
Identifier: 13.2.3.3.2
Parent bin: Cell cycle organisation > DNA replication > elongation > DNA polymerase epsilon complex

Genes assigned to this bin (2):
- Gohir.A05G003900
- Gohir.D05G004300
